Purine catabolism in Staphylococcus saprophyticus subsp saprophyticus KACC 16562
Subsystem of AGORA2 Staphylococcus saprophyticus subsp saprophyticus KACC 16562, a genome-scale metabolic model of Staphylococcus saprophyticus subsp saprophyticus KACC 16562, version 2.01. It holds 14 reactions and 16 genes.

- 5-amino-1-(5-phospho-D-ribosyl)imidazole-4-carboxylate + H+ → 5-amino-1-(5-phospho-D-ribosyl)imidazole + CO2 in the cytosol. 5aizc decarboxylase (EC 4.1.1.21), encoded by (SSME_RS09345 and SSME_RS09340) or SSME_RS09340 or SSME_RS09345.
- 5-Hydroxyisourate + H2O ⇌ 5-Hydroxy-2-oxo-4-ureido-2,5-dihydro-1H-imidazole-5-carboxylate + H+ in the cytosol. 5-Hydroxyisourate amidohydrolase, encoded by WP_002483527.1 or SSME_RS08380.
- Adenosine + H2O + H+ → Inosine + Ammonium in the cytosol. Adenosine Deaminase (EC 3.5.4.4), encoded by WP_002484331.1 or SSME_RS12595.
- Inosine + phosphate ⇌ Hypoxanthine + alpha-D-Ribose 1-phosphate in the cytosol. Purine-Nucleoside Phosphorylase (Inosine) (EC 2.4.2.1, 2.4.2.15), encoded by SSME_RS03685 or WP_011302652.1.
- Deoxyinosine + phosphate ⇌ 2-Deoxy-D-ribose 1-phosphate + Hypoxanthine in the cytosol. Purine-Nucleoside Phosphorylase (Deoxyinosine) (EC 2.4.2.1, 2.4.2.4), encoded by SSME_RS03685 or WP_011302652.1.
- 2-deoxyadenosine + phosphate ⇌ 2-Deoxy-D-ribose 1-phosphate + Adenine in the cytosol. Purine-Nucleoside Phosphorylase (Deoxyadenosine) (EC 2.4.2.1), encoded by SSME_RS03685 or WP_011302652.1.
- Deoxyguanosine + phosphate ⇌ 2-Deoxy-D-ribose 1-phosphate + Guanine in the cytosol. Purine-Nucleoside Phosphorylase (Deoxyguanosine) (EC 2.4.2.1, 2.4.2.4), encoded by SSME_RS03685 or WP_011302652.1.
- Guanine + H2O + H+ → Ammonium + Xanthine in the cytosol. Guanine Deaminase (EC 3.5.4.3), encoded by SSME_RS12595 or WP_002484331.1.
- Diphosphate + Xanthosine 5-phosphate ⇌ 5-Phospho-alpha-D-ribose 1-diphosphate + Xanthine in the cytosol. Xanthine phosphoribosyltransferase, reversible (EC 2.4.2.22, 2.4.2.8), encoded by SSME_RS11850 or (WP_002484266.1 or SSME_RS12225).
- Guanosine + phosphate ⇌ Guanine + alpha-D-Ribose 1-phosphate in the cytosol. Purine-Nucleoside Phosphorylase (Guanosine) (EC 2.4.2.1, 2.4.2.15), encoded by SSME_RS03685 or WP_011302652.1.
- Nebularine + phosphate ⇌ Purine + alpha-D-Ribose 1-phosphate in the cytosol. Purine nucleoside:orthophosphate ribosyltransferase, encoded by WP_011302652.1.
- phosphate + Urate-3-ribonucleoside ⇌ alpha-D-Ribose 1-phosphate + Urate in the cytosol. Urate-3-ribonucleoside:orthophosphate D-ribosyltransferase, encoded by SSME_RS03695 or WP_011302654.1.
- Adenosine + H2O → Adenine + D-ribose in the cytosol. adenosine hydrolase (EC 3.2.2.8), encoded by SSME_RS09385 or SSME_RS01385.
- allantoate + H2O ⇌ (-)-Ureidoglycolate + Urea in the cytosol. Allantoate amidinohydrolase (EC 3.5.3.4), encoded by WP_002482524.1.